Lipid A biosynthesis in Rivularia PCC 7116

Genome GCF_000316665.1 (Cyanobacteriota); 4 of 9 orthologous groups present.

- LpxA, Acyl-[acyl carrier protein]--UDP-N-acetylglucosamine O-acyltransferase (COG1043; EC 2.3.1.129): RIV7116_RS12670 (WP_015118697.1, 264 aa)
- LpxC, UDP-3-O-acyl-N-acetylglucosamine deacetylase (COG0774; EC 3.5.1.108): RIV7116_RS12660 (WP_015118695.1, 289 aa)
- LpxD, UDP-3-O-[3-hydroxymyristoyl] glucosamine N-acyltransferase (COG1044; EC 2.3.1.191): RIV7116_RS17500 (WP_015119636.1, 347 aa)
- LpxB, Lipid A disaccharide synthetase (COG0763; EC 2.4.1.182): RIV7116_RS12675 (WP_015118698.1, 387 aa), RIV7116_RS15375 (WP_044290966.1, 421 aa)
Not found in this genome: LpxK (COG1663), KdsA (COG2877), KdsB (COG1212), KdtA (COG1519), LpxP (COG1560)
